Pathway: Starch and sucrose metabolism - Paenilisteria weihenstephanensis
KEGG pathway lwi00500
Organism: Paenilisteria weihenstephanensis (Prokaryotes > Bacteria > Bacilli > Paenilisteria)
Derived from the reference map by orthology, which does not show that the pathway is active here.
Class: Metabolism > Carbohydrate metabolism

[Glycogen biosynthesis, glucose-1P => glycogen/starch (module M00854, complete in this genome)]
1) D-Glucose 1-phosphate => UDP-glucose. UTP + D-Glucose 1-phosphate <=> Diphosphate + UDP-glucose (R00289, EC 2.7.7.9). Catalysed by UTP--glucose-1-phosphate uridylyltransferase: UE46_11750.
2) UDP-glucose => Amylose. Reaction R00292. No gene is listed for this step.
3) From the substrate of step 1: D-Glucose 1-phosphate => ADP-glucose. ATP + D-Glucose 1-phosphate <=> Diphosphate + ADP-glucose (R00948, EC 2.7.7.27). Catalysed by glucose-1-phosphate adenylyltransferase: glgC (UE46_06100), UE46_06105.
4) ADP-glucose => Amylose. ADP-glucose + Amylose <=> ADP + Amylose (R02421, EC 2.4.1.21). Catalysed by starch synthase: UE46_06110.
5) Amylose <=> Starch (R02110, EC 2.4.1.18). Catalysed by 1,4-alpha-glucan branching enzyme: UE46_06095.

[Glycogen degradation, glycogen => glucose-6P (module M00855, partly present)]
1) Starch => D-Glucose 1-phosphate. Starch + Orthophosphate <=> Amylose + D-Glucose 1-phosphate (R02111, EC 2.4.1.1). Catalysed by glycogen phosphorylase: UE46_06115.
2) D-Glucose 1-phosphate <=> D-Glucose 6-phosphate (R08639, EC 5.4.2.2). Catalysed by phosphoglucomutase: UE46_07390, UE46_03095.

[Further reactions]
  D-Glucose => D-Glucose 6-phosphate. ATP + D-Glucose <=> ADP + D-Glucose 6-phosphate (R00299, EC 2.7.1.2). Catalysed by glucokinase: UE46_15035, UE46_08675.
  alpha,alpha-Trehalose => D-Glucose + beta-D-Glucose 1-phosphate. alpha,alpha-Trehalose + Orthophosphate <=> D-Glucose + beta-D-Glucose 1-phosphate (R02727, EC 2.4.1.64). Catalysed by alpha,alpha-trehalose phosphorylase: UE46_16085.
  beta-D-Glucose 1-phosphate <=> D-Glucose 6-phosphate (R11310, EC 5.4.2.6). Catalysed by beta-phosphoglucomutase: UE46_16045, UE46_15135.
  D-Glucose 6-phosphate <=> D-Fructose 6-phosphate (R00771, EC 5.3.1.9). Catalysed by glucose-6-phosphate isomerase: UE46_02965.
  alpha,alpha'-Trehalose 6-phosphate => D-Glucose + D-Glucose 6-phosphate. H2O + alpha,alpha'-Trehalose 6-phosphate <=> D-Glucose + D-Glucose 6-phosphate (R00837, EC 3.2.1.122, 3.2.1.93). Catalysed by trehalose-6-phosphate hydrolase: UE46_13105, UE46_07375; maltose-6'-phosphate glucosidase: UE46_00180.
  alpha,alpha-Trehalose => alpha,alpha'-Trehalose 6-phosphate. alpha,alpha-Trehalose + Protein N(pi)-phospho-L-histidine <=> alpha,alpha'-Trehalose 6-phosphate + Protein histidine (R02780, EC 2.7.1.201). Catalysed by sugar PTS system EIIA component: UE46_00170, UE46_12125; trehalose PTS system EIIBC or EIIBCA component: UE46_13100.
  Cellobiose => D-Glucose. Cellobiose + H2O <=> 2 D-Glucose (R00306, EC 3.2.1.21). Catalysed by beta-glucosidase: UE46_01110, UE46_13470, UE46_14550.
  Cellobiose => 6-Phospho-beta-D-glucosyl-(1,4)-D-glucose. Protein N(pi)-phospho-L-histidine + Cellobiose <=> Protein histidine + 6-Phospho-beta-D-glucosyl-(1,4)-D-glucose (R11172, EC 2.7.1.205). Catalysed by cellobiose PTS system EIIA component: UE46_01115, UE46_13395, UE46_10670; cellobiose PTS system EIIB component: UE46_11690, UE46_01105, UE46_02925, UE46_10680; cellobiose PTS system EIIC component: UE46_05025, UE46_00255, UE46_01100, UE46_14130, UE46_14200, UE46_10675.
  6-Phospho-beta-D-glucosyl-(1,4)-D-glucose => D-Glucose 6-phosphate + D-Glucose. 6-Phospho-beta-D-glucosyl-(1,4)-D-glucose + H2O <=> D-Glucose + D-Glucose 6-phosphate (R00839, EC 3.2.1.86). Catalysed by 6-phospho-beta-glucosidase: UE46_14135, UE46_14180, UE46_14195; 6-phospho-beta-glucosidase: UE46_00260, UE46_00490, UE46_00520, UE46_00565, UE46_13560.
  Cellodextrin => Cellobiose + D-Glucose. Cellodextrin + (n-2) H2O <=> (n-2) D-Glucose + Cellobiose (R02887, EC 3.2.1.21). Catalysed by beta-glucosidase: UE46_01110, UE46_13470, UE46_14550.
  Starch <=> Dextrin + Maltose (R02112, EC 3.2.1.133). Catalysed by cyclomaltodextrinase / maltogenic alpha-amylase / neopullulanase: UE46_12455.
  Maltose => D-Glucose + beta-D-Glucose 1-phosphate. Maltose + Orthophosphate <=> D-Glucose + beta-D-Glucose 1-phosphate (R01555, EC 2.4.1.8). Catalysed by maltose phosphorylase: UE46_12430.
  Maltose => Maltose 6'-phosphate. Protein N(pi)-phospho-L-histidine + Maltose <=> Protein histidine + Maltose 6'-phosphate (R04111, EC 2.7.1.208). Catalysed by alpha-glucoside PTS system EIICB component: UE46_00185; sugar PTS system EIIA component: UE46_00170, UE46_12125.
  Maltose 6'-phosphate => D-Glucose + D-Glucose 6-phosphate. H2O + Maltose 6'-phosphate <=> D-Glucose + D-Glucose 6-phosphate (R00838, EC 3.2.1.122). Catalysed by maltose-6'-phosphate glucosidase: UE46_00180.
  Cyclomaltodextrin => Maltodextrin. Cyclomaltodextrin + H2O <=> Maltodextrin (R03122, EC 3.2.1.54). Catalysed by cyclomaltodextrinase / maltogenic alpha-amylase / neopullulanase: UE46_12455.
  Maltodextrin => Maltose. Maltodextrin + H2O <=> Maltose (R11262, EC 3.2.1.133). Catalysed by cyclomaltodextrinase / maltogenic alpha-amylase / neopullulanase: UE46_12455.
  D-Fructose => D-Fructose 6-phosphate. ATP + D-Fructose <=> ADP + D-Fructose 6-phosphate (R00760, EC 2.7.1.4). Catalysed by fructokinase: UE46_12570.
  Sucrose => Sucrose 6-phosphate. Sucrose + Protein N(pi)-phospho-L-histidine <=> Sucrose 6-phosphate + Protein histidine (R00811, EC 2.7.1.211). Catalysed by sucrose PTS system EIIBCA or EIIBC component: UE46_10185.
  beta-D-Glucoside => D-Glucose. beta-D-Glucoside + H2O <=> D-Glucose + ROH (R03527, EC 3.2.1.21). Catalysed by beta-glucosidase: UE46_01110, UE46_13470, UE46_14550.

[Modules complete in this genome]
  Glycogen biosynthesis, glucose-1P => glycogen/starch (M00854)
